Organism: Sandarakinorhabdus fusca. Proteins placed by automatic annotation (unreviewed entries).

Member: acyl phosphate:glycerol-3-phosphate acyltransferase (EC 2.3.1.275). Genes: plsY (F3168_05175, A0A7C9GQT8)
  an acyl phosphate + sn-glycerol 3-phosphate = a 1-acyl-sn-glycero-3-phosphate + phosphate [RHEA:34075]
Member: phosphate acyltransferase (EC 2.3.1.274). Genes: plsX (F3168_01565, A0A7C9GNG4)
  a fatty acyl-[ACP] + phosphate = an acyl phosphate + holo-[ACP] [RHEA:42292]

Pathway: phospholipid metabolism (lipid metabolism) in Sandarakinorhabdus fusca.
